Coenzyme A biosynthesis in Aliidiomarina iranensis

Class: Cofactor biosynthesis. Proteins placed by automatic annotation (unreviewed entries).

Sub-pathway: CoA from (R)-pantothenate
Step 1 of 5: pantothenate kinase (EC 2.7.1.33). Genes: coaX (CWE08_08435, A0A432VTY7)
  (R)-pantothenate + ATP = (R)-4'-phosphopantothenate + ADP + H(+) [RHEA:16373]
Step 3 of 5: phosphopantothenoylcysteine decarboxylase (EC 4.1.1.36); phosphopantothenate--cysteine ligase (CTP) (EC 6.3.2.5). Genes: coaBC (CWE08_01555, A0A432W2H0)
  N-[(R)-4-phosphopantothenoyl]-L-cysteine + H(+) = (R)-4'-phosphopantetheine + CO2 [RHEA:16793]
  (R)-4'-phosphopantothenate + L-cysteine + CTP = N-[(R)-4-phosphopantothenoyl]-L-cysteine + CMP + diphosphate + H(+) [RHEA:19397]
Step 4 of 5: pantetheine-phosphate adenylyltransferase (EC 2.7.7.3). Genes: coaD (CWE08_01735, A0A432W2Q8)
  (R)-4'-phosphopantetheine + ATP + H(+) = 3'-dephospho-CoA + diphosphate [RHEA:19801]
Step 5 of 5: dephospho-CoA kinase (EC 2.7.1.24). Genes: coaE (CWE08_02510, A0A432W2W3)
  3'-dephospho-CoA + ATP = ADP + CoA + H(+) [RHEA:18245]
